Organism: Fibrisoma limi BUZ 3. Proteins placed by automatic annotation (unreviewed entries).

Sub-pathway: L-glutamate from L-proline
Step 2 of 2: L-glutamate gamma-semialdehyde dehydrogenase (EC 1.2.1.88). Genes: BN8_05977 (I2GRS2)
  L-glutamate 5-semialdehyde + NAD(+) + H2O = L-glutamate + NADH + 2 H(+) [RHEA:30235]

Pathway: L-proline degradation into L-glutamate (amino-acid degradation) in Fibrisoma limi BUZ 3.
